MapMan bin: External stimuli response > toxic compounds > arsenic > arsenate reductase (HAC)
Species: Prasinoderma coloniale
Database: MapMan bin assignment (PLAZA 5.0)
Identifier: 26.7.2.2
Parent bin: External stimuli response > toxic compounds > arsenic

Genes assigned to this bin (1):
- PRCOL_00004205
